# Apoptosis - multiple species - Melitaea cinxia (Glanville fritillary)
KEGG pathway mcix04215
Organism: Melitaea cinxia (Glanville fritillary) (Eukaryotes > Animals > Insects > Lepidoptera)
Projected from a reference pathway through KEGG orthologs, so not all of it need apply to this organism.
Class: Cellular Processes > Cell growth and death

Interactions and regulation (reference wiring, genes placed by orthology):
* Fadd activates Dredd.
* Dredd activates Caspase1/Casp-4/ICE.
* HtrA2 inhibits Diap2/Det.
* Diap2/Det inhibits Caspase1/Casp-4/ICE.
* Septin4 inhibits Diap2/Det.
* Iap inhibits Caspase1/Casp-4/ICE.
* Iap inhibits Dronc by ubiquitination.
* Dronc activates Caspase1/Casp-4/ICE.

Genes:
* Fadd (123654618): fas-associated death domain protein [K02373]
* Dredd (123653421): caspase-8 [K04398; EC 3.4.22.61]
* Caspase1 (123654055): caspase-1-like [K04397; EC 3.4.22.60]
* Casp-4 (123665772): caspase-3-like [K04397; EC 3.4.22.60]
* ICE (123669309): caspase-1-like [K04397; EC 3.4.22.60]
* 123660330: cytochrome c [K08738]
* HtrA2 (123665162): serine protease HTRA2, mitochondrial-like [K08669; EC 3.4.21.108]
* Septin4 (123656255): septin-2 [K16943]
* Diap2 (123658305): LOW QUALITY PROTEIN: baculoviral IAP repeat-containing protein 7-like [K16060]
* Det (123656930): baculoviral IAP repeat-containing protein 5 [K08731]
* bsk (123660721): stress-activated protein kinase JNK [K04440; EC 2.7.11.24]
* Dronc (123653915): LOW QUALITY PROTEIN: caspase Dronc [K20009; EC 3.4.22.-]
* 123669781: uncharacterized protein LOC123669781 [K20017]
* Iap (123658721): baculoviral IAP repeat-containing protein 7-B [K16061]
* Atg6 (123667362): beclin-1-like protein [K08334]
* Bruce (123662125): baculoviral IAP repeat-containing protein 6 [K10586; EC 2.3.2.23]
